AGORA2 Hafnia alvei BIDMC 31: Galactose metabolism
Organism: Hafnia alvei BIDMC 31
12 reactions and 17 genes.
Reactions are grouped by the subsystem they have in other AGORA2 strains.

1. 6-phospho-beta-galactosidase (6PGALSZ2i), EC 3.2.1.85
   H2O + Lactose 6-phosphate <=> 6-Phospho-D-galactose + beta D-glucose  (cytoplasm)
   Genes: g.209992.CDS.8

2. galactose-6-phosphate isomerase (GAL6PI), EC 5.3.1.26
   6-Phospho-D-galactose <=> D-Tagatose 6-phosphate  (cytoplasm)
   Genes: g.209992.CDS.637

3. galactonate dehydratase (GALCTND), EC 4.2.1.6
   D-Galactonate => 2-Dehydro-3-deoxy-D-galactonate + H2O  (cytoplasm)
   Genes: g.209992.CDS.4990 or g.209992.CDS.4990

4. 2-dehydro-3-deoxygalactonokinase (DDGALK), EC 2.7.1.58
   2-Dehydro-3-deoxy-D-galactonate + ATP => 2-Dehydro-3-deoxy-D-galactonate 6-phosphate + ADP + H+  (cytoplasm)
   Genes: g.209992.CDS.4719 or g.209992.CDS.15

5. 2-dehydro-3-deoxy-6-phosphogalactonate aldolase (DDPGALA), EC 4.1.2.21
   2-Dehydro-3-deoxy-D-galactonate 6-phosphate <=> Glyceraldehyde 3-phosphate + Pyruvate  (cytoplasm)
   Genes: g.209992.CDS.468 or g.209992.CDS.4847 or g.209992.CDS.3198

6. Tagatose-bisphosphate aldolase (TGBPA), EC 4.1.2.40
   D-Tagatose 1,6-biphosphate <=> Dihydroxyacetone phosphate + Glyceraldehyde 3-phosphate  (cytoplasm)
   Genes: g.209992.CDS.4989

7. b-galactosidase (LACZ), EC 3.2.1.23
   H2O + Lactose => D-Galactose + D-glucose  (cytoplasm)
   Genes: g.209992.CDS.1882 or g.209992.CDS.509 or g.209992.CDS.4650 or g.209992.CDS.4650 or g.209992.CDS.1882 or g.209992.CDS.509

8. Galactokinase (GALK), EC 2.7.1.6
   ATP + D-Galactose => ADP + D-galactopyranose 1-phosphate + H+  (cytoplasm)
   Genes: g.209992.CDS.519

9. Galactose-1-Phosphate Uridylyltransferase (GALT), EC 2.7.7.10, 2.7.7.64
   D-galactopyranose 1-phosphate + H+ + UTP <=> Diphosphate + UDP-D-galactose(2-)  (cytoplasm)
   Genes: g.209992.CDS.875

10. UDPglucose 4-Epimerase (UDPG4E), EC 5.1.3.2
   UDPglucose <=> UDP-D-galactose(2-)  (cytoplasm)
   Genes: g.209992.CDS.762

11. UDPglucose-Hexose-1-Phosphate Uridylyltransferase (UGLT), EC 2.7.7.12
   D-galactopyranose 1-phosphate + UDPglucose <=> D-Glucose 1-phosphate + UDP-D-galactose(2-)  (cytoplasm)

12. UTP-Glucose-1-Phosphate Uridylyltransferase (GALU), EC 2.7.7.9
   D-Glucose 1-phosphate + H+ + UTP <=> Diphosphate + UDPglucose  (cytoplasm)
   Genes: g.209992.CDS.2316 or g.209992.CDS.2697

Genes: g.209992.CDS.8, g.209992.CDS.4719, g.209992.CDS.15, g.209992.CDS.468, g.209992.CDS.4847, g.209992.CDS.3198, g.209992.CDS.637, g.209992.CDS.4990, g.209992.CDS.519, g.209992.CDS.875, g.209992.CDS.2316, g.209992.CDS.2697, g.209992.CDS.1882, g.209992.CDS.509, g.209992.CDS.4650, g.209992.CDS.4989, g.209992.CDS.762